Quinone biosynthesis in Saccharomyces cerevisiae S288C
Subsystem of iIN800 (YeastsModels), a genome-scale metabolic model of Saccharomyces cerevisiae S288C. It holds 14 reactions and 12 genes.

1. Anthranilate synthase component 1 (TRP2_2), EC 4.1.3.27
   chorismate_C10H10O6 => 4-hydroxybenzoate_C7H6O3 + pyruvate_C3H4O3  (cytosol)
   Genes: TRP2 [YER090W]

2. Geranylgeranyl transferase type-2 subunit beta (BET2), EC 2.5.1.60
   4-hydroxybenzoate_C7H6O3 + all-trans-nonaprenyl diphosphate_C45H76O7P2 => 3-nonaprenyl-4-hydroxybenzoate_C52H78O3 + diphosphate_H4O7P2  (cytosol)
   Genes: BET2 [YPR176C]

3. Phenylacrylic acid decarboxylase (PAD1), EC 4.1.1.-
   3-nonaprenyl-4-hydroxybenzoate_C52H78O3 => 2-nonaprenylphenol + CO2_CO2  (cytosol)
   Genes: PAD1 [YDR538W]

4. 2-octaprenylphenol hydroxylase (U107_), EC 1.13.14.-
   2-nonaprenylphenol + oxygen_O => 2-nonaprenyl-6-hydroxyphenol  (cytosol)

5. Hexaprenyl pyrophosphate synthetase, mitochondrial (COQ1), EC 2.5.1.-
   4-hydroxybenzoate_C7H6O3 + all-trans-nonaprenyl diphosphate_C45H76O7P2 => 3-nonaprenyl-4-hydroxybenzoate_C52H78O3 + diphosphate_H4O7P2  (cytosol)
   Genes: COQ1 [YBR003W]

6. Para-hydroxybenzoate--polyprenyltransferase, mitochondrial (COQ2), EC 2.5.1.-
   4-hydroxybenzoate_C7H6O3 + all-trans-nonaprenyl diphosphate_C45H76O7P2 => 3-nonaprenyl-4-hydroxybenzoate_C52H78O3 + diphosphate_H4O7P2  (cytosol)
   Genes: COQ2 [YNR041C]

7. Protoheme IX farnesyltransferase, mitochondrial (COX10), EC 2.5.1.-
   4-hydroxybenzoate_C7H6O3 + all-trans-nonaprenyl diphosphate_C45H76O7P2 => 3-nonaprenyl-4-hydroxybenzoate_C52H78O3 + diphosphate_H4O7P2  (cytosol)
   Genes: COX10 [YPL172C]

8. Protein farnesyltransferase subunit beta (RAM1), EC 2.5.1.58
   4-hydroxybenzoate_C7H6O3 + all-trans-nonaprenyl diphosphate_C45H76O7P2 => 3-nonaprenyl-4-hydroxybenzoate_C52H78O3 + diphosphate_H4O7P2  (cytosol)
   Genes: RAM1 [YDL090C]

9. Dehydrodolichyl diphosphate synthetase (RER2), EC 2.5.1.-
   4-hydroxybenzoate_C7H6O3 + all-trans-nonaprenyl diphosphate_C45H76O7P2 => 3-nonaprenyl-4-hydroxybenzoate_C52H78O3 + diphosphate_H4O7P2  (cytosol)
   Genes: RER2 [YBR002C]

10. Cis-prenyltransferase (SRT1), EC 2.5.1.-
   4-hydroxybenzoate_C7H6O3 + all-trans-nonaprenyl diphosphate_C45H76O7P2 => 3-nonaprenyl-4-hydroxybenzoate_C52H78O3 + diphosphate_H4O7P2  (cytosol)
   Genes: SRT1 [YMR101C]

11. 2-octaprenyl-6-methoxyphenol hydroxylase (U108_), EC 1.14.13.-
   2-nonaprenyl-6-methoxyphenol_C52H80O2 + oxygen_O => 2-nonaprenyl-6-methoxy-1,4-benzoquinone  (mitochondrion)

12. Ubiquinone biosynthesis methyltransferase COQ5, mitochondrial (COQ5), EC 2.1.1.-
   2-nonaprenyl-6-methoxy-1,4-benzoquinone + S-adenosyl-L-methionine_C15H22N6O5S => 2-nonaprenyl-3-methyl-6-methoxy-1,4-benzoquinone + S-adenosyl-L-homocysteine_C14H20N6O5S  (mitochondrion)
   Genes: COQ5 [YML110C]

13. Ubiquinone biosynthesis monooxygenase COQ6 (COQ6), EC 1.14.13.-
   2-nonaprenyl-3-methyl-6-methoxy-1,4-benzoquinone + oxygen_O => 3-demethylubiquinone-9_C53H80O4  (mitochondrion)
   Genes: COQ6 [YGR255C]

14. Hexaprenyldihydroxybenzoate methyltransferase, mitochondrial (COQ3), EC 2.1.1.114
   3-demethylubiquinone-9_C53H80O4 + S-adenosyl-L-methionine_C15H22N6O5S => S-adenosyl-L-homocysteine_C14H20N6O5S + ubiquinol  (mitochondrion)
   Genes: COQ3 [YOL096C]

Genes: BET2, COQ1, COQ2, COQ3, COQ5, COQ6, COX10, PAD1, RAM1, RER2, SRT1, TRP2